L-tryptophan biosynthesis in Streptomyces hainanensis

Class: Amino-acid biosynthesis. Proteins placed by automatic annotation (unreviewed entries).

Sub-pathway: L-tryptophan from chorismate
Step 1 of 5: anthranilate synthase (EC 4.1.3.27). Genes: trpE (E1283_23430, A0A4R4T7X2)
  chorismate + L-glutamine = anthranilate + pyruvate + L-glutamate + H(+) [RHEA:21732]
Step 2 of 5: anthranilate phosphoribosyltransferase (EC 2.4.2.18). Genes: trpD (E1283_30075, A0A4R4SQC0)
  N-(5-phospho-beta-D-ribosyl)anthranilate + diphosphate = 5-phospho-alpha-D-ribose 1-diphosphate + anthranilate [RHEA:11768]
Step 3 of 5: phosphoribosylanthranilate isomerase (EC 5.3.1.24); 1-(5-phosphoribosyl)-5-[(5-phosphoribosylamino)methylideneamino]imidazole-4-carboxamide isomerase (EC 5.3.1.16). Genes: priA (E1283_04070, A0A4R4TLR7)
  N-(5-phospho-beta-D-ribosyl)anthranilate = 1-(2-carboxyphenylamino)-1-deoxy-D-ribulose 5-phosphate [RHEA:21540]
  1-(5-phospho-beta-D-ribosyl)-5-[(5-phospho-beta-D-ribosylamino)methylideneamino]imidazole-4-carboxamide = 5-[(5-phospho-1-deoxy-D-ribulos-1-ylimino)methylamino]-1-(5-phospho-beta-D-ribosyl)imidazole-4-carboxamide [RHEA:15469]
Step 4 of 5: indole-3-glycerol-phosphate synthase (EC 4.1.1.48). Genes: trpC (E1283_23450, A0A4R4T412)
  1-(2-carboxyphenylamino)-1-deoxy-D-ribulose 5-phosphate + H(+) = (1S,2R)-1-C-(indol-3-yl)glycerol 3-phosphate + CO2 + H2O [RHEA:23476]
Step 5 of 5: tryptophan synthase (EC 4.2.1.20). Genes: trpB (E1283_19825, A0A4R4T7N1), trpA (E1283_19820, A0A4R4T848)
  (1S,2R)-1-C-(indol-3-yl)glycerol 3-phosphate + L-serine = D-glyceraldehyde 3-phosphate + L-tryptophan + H2O [RHEA:10532]
